Pathway: Biotin metabolism - Nitratidesulfovibrio liaohensis
KEGG pathway clih00780
Organism: Nitratidesulfovibrio liaohensis (Prokaryotes > Bacteria > Thermodesulfobacteriota > Nitratidesulfovibrio)
The steps and any description are KEGG's general ones. This genome's genes are matched to them by orthology.
Only part of this genome's gene assignments is listed here.
Class: Metabolism > Metabolism of cofactors and vitamins

Biotin (vitamin H or vitamin B7) is the essential cofactor of biotin-dependent carboxylases, such as pyruvate carboxylase and acetyl-CoA carboxylase. Mammals cannot synthesize biotin, while in bacteria, fungi, and plants it is synthesized from pimelate thioester through different pathways. In E. coli and many organisms, pimelate thioester is derived from malonyl-ACP. The pathway starts with the methylation to malonyl-ACP methyl ester, followed by the fatty acid chain elongation cycle to form pimeloyl-ACP methyl ester, which is then demethylated to form pimeloyl-ACP. Pimeloyl-ACP is converted to biotin through the final four steps in the biotin bicyclic ring assembly, which are conserved among biotin-producing organisms. In B. subtilis, biotin is derived from pimeloyl-ACP formed by oxidative cleavage of long-chain acyl-ACPs. Some bacteria synthesize biotin from pimeloyl-CoA derived from pimelate. Biotin is covalently attached to biotin-dependent carboxylase by biotin protein ligase, also known as holocarboxylase synthase in mammals, to form an active holocarboxylase. After degradation of the biotinylated carboxylase into biocytin, it is further degraded by biotinidase to release free biotin, which is recycled in holocarboxylase synthesis. Biotin is catabolized by beta-oxidation of the valeric acid side chain or oxidation of sulfur in the heterocyclic ring.

Biotin biosynthesis, pimeloyl-ACP/CoA => biotin (module M00123, complete in this genome)
1. Pimeloyl-[acyl-carrier protein] => 8-Amino-7-oxononanoate. Pimeloyl-[acyl-carrier protein] + L-Alanine <=> 8-Amino-7-oxononanoate + Acyl-carrier protein + CO2 (R10124, EC 2.3.1.47). Catalysed by 8-amino-7-oxononanoate synthase: KPS_001208.
2. New starting compound: Pimeloyl-CoA => 8-Amino-7-oxononanoate. Pimeloyl-CoA + L-Alanine <=> 8-Amino-7-oxononanoate + CoA + CO2 (R03210, EC 2.3.1.47). Catalysed by 8-amino-7-oxononanoate synthase: KPS_001208.
3. 8-Amino-7-oxononanoate => 7,8-Diaminononanoate. S-Adenosyl-L-methionine + 8-Amino-7-oxononanoate <=> S-Adenosyl-4-methylthio-2-oxobutanoate + 7,8-Diaminononanoate (R03231, EC 2.6.1.62). Catalysed by adenosylmethionine---8-amino-7-oxononanoate aminotransferase: bioA (KPS_001202).
4. 7,8-Diaminononanoate => Dethiobiotin. ATP + 7,8-Diaminononanoate + CO2 <=> ADP + Orthophosphate + Dethiobiotin (R03182, EC 6.3.3.3). Catalysed by dethiobiotin synthetase: bioD (KPS_001209).
5. Dethiobiotin => Biotin. Dethiobiotin + Sulfur donor + 2 S-Adenosyl-L-methionine + 2 e- + 2 H+ <=> Biotin + 2 L-Methionine + 2 5'-Deoxyadenosine (R01078, EC 2.8.1.6). Catalysed by biotin synthase: bioB (KPS_001201).

Pimeloyl-ACP biosynthesis, BioC-BioH pathway, malonyl-ACP => pimeloyl-ACP (module M00572, partly present)
1. Malonyl-[acyl-carrier protein] => Malonyl-[acp] methyl ester. Reaction R09543.
2. Malonyl-[acp] methyl ester => 3-Ketoglutaryl-[acp] methyl ester. Malonyl-[acp] methyl ester + Malonyl-[acyl-carrier protein] <=> 3-Ketoglutaryl-[acp] methyl ester + CO2 + Acyl-carrier protein (R10115, EC 2.3.1.179). Catalysed by 3-oxoacyl-[acyl-carrier-protein] synthase II: KPS_001206, fabF (KPS_003552).
3. 3-Ketoglutaryl-[acp] methyl ester => 3-Hydroxyglutaryl-[acp] methyl ester. Reaction R10116.
4. 3-Hydroxyglutaryl-[acp] methyl ester => Enoylglutaryl-[acp] methyl ester. 3-Hydroxyglutaryl-[acp] methyl ester <=> Enoylglutaryl-[acp] methyl ester + H2O (R10117, EC 4.2.1.59). Catalysed by 3-hydroxyacyl-[acyl-carrier-protein] dehydratase: fabZ (KPS_003448).
5. Enoylglutaryl-[acp] methyl ester => Glutaryl-[acp] methyl ester. Enoylglutaryl-[acp] methyl ester + NADPH + H+ <=> Glutaryl-[acp] methyl ester + NADP+ (R10118, EC 1.3.1.10). Catalysed by enoyl-[acyl-carrier protein] reductase I: KPS_003247.
6. Glutaryl-[acp] methyl ester => 3-Ketopimeloyl-[acp] methyl ester. Glutaryl-[acp] methyl ester + Malonyl-[acyl-carrier protein] <=> 3-Ketopimeloyl-[acp] methyl ester + CO2 + Acyl-carrier protein (R10119, EC 2.3.1.179). Catalysed by 3-oxoacyl-[acyl-carrier-protein] synthase II: KPS_001206, fabF.
7. 3-Ketopimeloyl-[acp] methyl ester => 3-Hydroxypimeloyl-[acp] methyl ester. Reaction R10120.
8. 3-Hydroxypimeloyl-[acp] methyl ester => Enoylpimeloyl-[acp] methyl ester. 3-Hydroxypimeloyl-[acp] methyl ester <=> Enoylpimeloyl-[acp] methyl ester + H2O (R10121, EC 4.2.1.59). Catalysed by 3-hydroxyacyl-[acyl-carrier-protein] dehydratase: fabZ.
9. Enoylpimeloyl-[acp] methyl ester => Pimeloyl-[acyl-carrier protein] methyl ester. Enoylpimeloyl-[acp] methyl ester + NADPH + H+ <=> Pimeloyl-[acyl-carrier protein] methyl ester + NADP+ (R10122, EC 1.3.1.10). Catalysed by enoyl-[acyl-carrier protein] reductase I: KPS_003247.
10. Pimeloyl-[acyl-carrier protein] methyl ester => Pimeloyl-[acyl-carrier protein]. Reaction R09725.

Further reactions
8-Amino-7-(carboxyamino)nonanoate => Dethiobiotin. 8-Amino-7-(carboxyamino)nonanoate + ATP <=> Dethiobiotin + ADP + Orthophosphate (R12934, EC 6.3.3.3). Catalysed by dethiobiotin synthetase: bioD.

Modules complete in this genome
Biotin biosynthesis, pimeloyl-ACP/CoA => biotin (M00123)
